One subsystem of EMBL GEMs Carnimonas nigrificans ATCC BAA 78, a genome-scale metabolic model of Carnimonas nigrificans ATCC BAA 78: 17 reactions and 13 genes.
The model file names no subsystems; reactions are grouped by the subsystem or pathway that their identifiers have in BiGG, VMH, KEGG or MetaCyc, so a group may be only a fragment of its pathway.

reaction | equation | compartment | EC | gene rule | PMID
Cystathionine b-lyase | L-Cystathionine + H2O => L-Homocysteine + Ammonium + Pyruvate | cytosol | 4.4.1.8 | WP_025732375.1 | -
Adenosylhomocysteinase | S-Adenosyl-L-homocysteine + H2O <=> Adenosine + L-Homocysteine | cytosol | 3.3.1.1 | - | -
Homocysteine S-methyltransferase | S-Adenosyl-L-methionine + L-Homocysteine => S-Adenosyl-L-homocysteine + H+ + L-Methionine | cytosol | 2.1.1.10 | WP_025732169.1 | -
S-adenosylhomocysteine nucleosidase | S-Adenosyl-L-homocysteine + H2O => Adenine + S-Ribosyl-L-homocysteine | cytosol | 3.2.2.9 | WP_025733920.1 | -
S-ribosylhomocysteine cleavage enzyme | S-Ribosyl-L-homocysteine => 4,5-dihydroxy-2,3-pentanedione + L-Homocysteine | cytosol | 4.4.1.21 | WP_025733921.1 | -
4,5-dihydroxy-2,3-pentanedione cyclization (spontaneous) | 4,5-dihydroxy-2,3-pentanedione => H2O + 4-hydroxy-5-methyl-3(2H)-furanone | cytosol | - | none (spontaneous) | -
Homocysteine Methyltransferase | L-Homocysteine + S-Methyl-L-methionine => H+ + 2 L-Methionine | cytosol | 2.1.1.10 | WP_025732169.1 | -
Methionine adenosyltransferase | ATP + H2O + L-Methionine => S-Adenosyl-L-methionine + Phosphate + Diphosphate | cytosol | 2.5.1.6 | WP_025733964.1 | -
Methionine g lyase | H2O + L-Methionine => 2-Oxobutanoate + Ammonium + Methanethiol | cytosol | 4.4.1.11 | WP_025732865.1 | -
Methionine oxidation (spontaneous) | Hydrogen peroxide + L-Methionine => H2O + L-Methionine Sulfoxide | cytosol | - | none (spontaneous) | -
L-methionine-S-oxide reductase | L-Methionine Sulfoxide + Reduced thioredoxin => H2O + L-Methionine + Oxidized thioredoxin | cytosol | 1.8.4.14 | (WP_025732379.1 and WP_025733731.1) or (WP_025732746.1 and WP_025733731.1) | -
Methionine oxidation 2 (spontaneous) | Hydrogen peroxide + L-Methionine => H2O + L-methionine-R-sulfoxide | cytosol | - | none (spontaneous) | -
L-methionine-R-sulfoxide reductase | L-methionine-R-sulfoxide + Reduced thioredoxin => H2O + L-Methionine + Oxidized thioredoxin | cytosol | 1.8.4.14 | WP_025732697.1 or (WP_025732379.1 and WP_025732697.1) or (WP_025732697.1 and WP_025732746.1) | -
Methionine synthase | 5-Methyltetrahydrofolate + L-Homocysteine => H+ + L-Methionine + 5,6,7,8-Tetrahydrofolate | cytosol | 2.1.1.13 | WP_034578789.1 | -
METS | 5-Methyltetrahydrofolate + L-Homocysteine => L-Methionine + 5,6,7,8-Tetrahydrofolate | cytosol | 2.1.1.13 | WP_034578789.1 | -
Homoserine O trans acetylase | Acetyl-CoA + L-Homoserine <=> Coenzyme A + O Acetyl L homoserine | cytosol | 2.3.1.31 | WP_025731793.1 and WP_025731794.1 | -
O acetylhomoserine  thiol  lyase | Hydrogen sulfide + O Acetyl L homoserine => Acetate + H+ + L-Homocysteine | cytosol | 2.5.1.49 | WP_025732865.1 | -

Subsystem: Methionine Metabolism